A KEGG organism pathway
Organism: Vigna umbellata (ricebean) (Eukaryotes > Plants > Eudicots > Pea family)
Derived from the reference map by orthology, which does not show that the pathway is active here.

## Genes
- LOC124820081 (124820081): 26S proteasome regulatory subunit N5 [K03035]
- RPN1A (124821004): 26S proteasome regulatory subunit N1 [K03028]
- 124821121: 26S proteasome regulatory subunit N2 [K03032]
- 124823229: 26S proteasome regulatory subunit T5 [K03065]
- 124823231: 26S proteasome regulatory subunit T5 [K03065]
- PA200 (124823601): proteasome activator subunit 4 [K06699]
- LOC124823632 (124823632): proteasome subunit alpha type-2-A [K02726; EC 3.4.25.1]
- LOC124824266 (124824266): 26 proteasome complex subunit DSS1 [K10881]
- 124824307: proteasome subunit alpha type-6 [K02730; EC 3.4.25.1]
- PBG1 (124824770): proteasome subunit beta type-4 [K02736; EC 3.4.25.1]
- 124825586: 26S proteasome regulatory subunit T2 [K03062]
- 124825915: 26S proteasome regulatory subunit N11 [K03030]
- 124827441: 26S proteasome regulatory subunit N11 [K03030]
- RPT1A (124827660): 26S proteasome regulatory subunit T1 [K03061]
- LOC124827799 (124827799): proteasome subunit alpha type-5 [K02729; EC 3.4.25.1]
- 124827825: 26S proteasome regulatory subunit N9 [K03039]
- 124827827: 26S proteasome regulatory subunit N9 [K03039]
- PAG1 (124827924): proteasome subunit alpha type-3 [K02727; EC 3.4.25.1]
- RPT3 (124828703): 26S proteasome regulatory subunit T3 [K03063]
- LOC124830486 (124830486): proteasome subunit alpha type-4 [K02728; EC 3.4.25.1]
- 124832167: proteasome subunit beta type-3-A [K02735; EC 3.4.25.1]
- 124833477: proteasome subunit beta type-5 [K02737; EC 3.4.25.1]
- LOC124834154 (124834154): proteasome inhibitor subunit 1 (PI31) [K06700]
- LOC124834444 (124834444): proteasome subunit beta type-2-A [K02734; EC 3.4.25.1]
- 124835735: 26S proteasome regulatory subunit N10 [K03029]
- 124835878: 26S proteasome regulatory subunit T6 [K03066]
- LOC124836052 (124836052): proteasome subunit alpha type-2-A-like [K02726; EC 3.4.25.1]
- PAD2 (124837180): proteasome subunit alpha type-7 [K02731; EC 3.4.25.1]
- 124837207: 26S proteasome regulatory subunit N10 [K03029]
- LOC124837539 (124837539): 26S proteasome regulatory subunit T4 [K03064]
- 124837652: proteasome maturation protein [K11599]
- PBF1 (124837786): proteasome subunit beta type-1 [K02732; EC 3.4.25.1]
- 124837910: 26S proteasome regulatory subunit N7 [K03037]
- 124837912: 26S proteasome regulatory subunit N7 [K03037]
- LOC124838547 (124838547): 26S proteasome regulatory subunit N3 [K03033]
- 124838567: 26S proteasome regulatory subunit N3 [K03033]
- LOC124838814 (124838814): 26S proteasome regulatory subunit N3 [K03033]
- RPN12A (124840385): 26S proteasome regulatory subunit N12 [K03031]
- LOC124841740 (124841740): 26 proteasome complex subunit DSS1 [K10881]
- LOC124841932 (124841932): proteasome subunit alpha type-4-like [K02728; EC 3.4.25.1]
- LOC124842401 (124842401): proteasome subunit alpha type-5-like [K02729; EC 3.4.25.1]
- 124842711: 26S proteasome regulatory subunit T2 [K03062]
- LOC124842933 (124842933): 26S proteasome regulatory subunit T4 [K03064]
- 124843524: 26S proteasome regulatory subunit N8 [K03038]
- 124844082: 26S proteasome regulatory subunit N6 [K03036]
- LOC124844242 (124844242): proteasome subunit alpha type-1-B-like [K02725; EC 3.4.25.1]
- 124846569: proteasome subunit beta type-6 [K02738; EC 3.4.25.1]
- 124847817: proteasome subunit beta type-3-A-like [K02735; EC 3.4.25.1]
- LOC124848013 (124848013): 26S proteasome regulatory subunit N5 [K03035]
- LOC124848729 (124848729): proteasome subunit alpha type-1-B-like [K02725; EC 3.4.25.1]
- LOC124848917 (124848917): 26S proteasome regulatory subunit N6 [K03036]
- LOC124848918 (124848918): 26S proteasome regulatory subunit N6 [K03036]

This pathway is Proteasome - Vigna umbellata (ricebean).
KEGG pathway vum03050
Class: Genetic Information Processing > Folding, sorting and degradation

The proteasome is a protein-destroying apparatus involved in many essential cellular functions, such as regulation of cell cycle, cell differentiation, signal transduction pathways, antigen processing for appropriate immune responses, stress signaling, inflammatory responses, and apoptosis. It is capable of degrading a variety of cellular proteins in a rapid and timely fashion and most substrate proteins are modified by ubiquitin before their degradation by the proteasome. The proteasome is a large protein complex consisting of a proteolytic core called the 20S particle and ancillary factors that regulate its activity in various ways. The most common form is the 26S proteasome containing one 20S core particle and two 19S regulatory particles that enable the proteasome to degrade ubiquitinated proteins by an ATP-dependent mechanism. Another form is the immunoproteasome containing two 11S regulatory particles, PA28 alpha and PA28 beta, which are induced by interferon gamma under the conditions of intensified immune response. Other regulatory particles include PA28 gamma and PA200. Although PA28 gamma also belongs to a family of activators of the 20S proteasome, it is localized within the nucleus and forms a homoheptamer. PA28 gamma has been implicated in the regulation of cell cycle progression and apoptosis. PA200 has been identified as a large nuclear protein that stimulates proteasomal hydrolysis of peptides.

## Related pathways
- Ubiquitin mediated proteolysis
